Reactions with no subsystem in Paracoccus chinensis CGMCC 1 7655
Subsystem of EMBL GEMs Paracoccus chinensis CGMCC 1 7655, a genome-scale metabolic model of Paracoccus chinensis CGMCC 1 7655. It holds 16 reactions and 8 genes.

- Arsenate + Reduced thioredoxin -> Arsenite + H2O + Oxidized thioredoxin in the cytosol. Arsenate reductase (thioredoxin) (EC 1.20.4.4), encoded by WP_090757019.1.
- (S)-3-Hydroxydodecanoyl-CoA <-> H2O + Trans Dodec 2 enoyl CoA in the cytosol. 3 hydroxyacyl CoA dehydratase  3 hydroxydodecanoyl CoA, encoded by WP_090753786.1.
- Glutaredoxin (oxidized) + 2 Reduced glutathione -> Glutaredoxin (reduced) + Oxidized glutathione in the cytosol. Glutaredoxin reductase (EC 1.8.4.2), encoded by WP_090755017.1.
- 2 Reduced glutathione + S-Sulfo-L-cysteine <-> L-Cysteine + Oxidized glutathione + H+ + Sulfite in the cytosol. SCYSSL, no gene assigned.
- 0.000215957 10-Formyltetrahydrofolate + 0.497466 L-Alanine + 0.000215957 S-Adenosyl-L-methionine + 0.286451 L-Arginine + 0.233442 L-Asparagine + 0.233442 L-Aspartate + 52.4155 ATP + 0.00504062 Calcium + 0.00504062 Chloride + 0.000557809 CoA + 9.68419e-05 Co2+ + 0.129292 CTP + 0.000686609 Cu2+ + 0.0886878 L-Cysteine + 0.0253397 DATP + 0.0261638 DCTP + 0.0261638 DGTP + 0.0253397 DTTP + 0.000215957 FAD + 0.00650293 Fe2+ + 0.00756142 Fe3+ + 0.254849 L-Glutamine + 0.254849 L-Glutamate + 0.59329 Glycine + 0.208303 GTP + 47.0666 H2O + 0.0917461 L-Histidine + 0.281354 L-Isoleucine + 0.189029 Potassium + 0.436303 L-Leucine + 0.332324 L-Lysine + 0.148832 L-Methionine + 0.00840103 Magnesium + 0.000215957 5,10-Methylenetetrahydrofolate + 0.000669178 Mn2+ + 9.68419e-05 Menaquinol 8 + 0.00177318 NAD+ + 0.000432883 NADP+ + 0.179414 L-Phenylalanine + 0.214074 L-Proline + 0.000215957 Pyridoxal 5'-phosphate + 0.000215957 Riboflavin + 0.208977 L-Serine + 0.004201 Sulfate + 0.000215957 5,6,7,8-Tetrahydrofolate + 0.000215957 Thiamine diphosphate + 0.245675 L-Threonine + 0.0550478 L-Tryptophan + 0.133541 L-Tyrosine + 0.0968419 Undecaprenyl-diphospho-N-acetylmuramoyl-(N-acetylglucosamine)-L-ala-D-glu-meso-2,6-diaminopimeloyl-D-ala-D-ala + 0.139553 UTP + 0.409798 L-Valine + 0.000330231 Zinc -> 52.2462 ADP + 52.2462 H+ + 52.242 Phosphate + 0.749462 Diphosphate in the cytosol. Biomass reaction, no gene assigned.
- H+ + Bicarbonate <-> Carbonic acid in the cytosol. Carboxylic acid dissociation, no gene assigned.
- Acetoacetyl-CoA + H+ + NADH <-> NAD+ + S 3 Hydroxybutyryl CoA in the cytosol. 3 hydroxyacyl CoA dehydrogenase  acetoacetyl CoA, no gene assigned.
- S 3 Hydroxybutyryl CoA <-> Crotonoyl-CoA + H2O in the cytosol. 3 hydroxyacyl CoA dehydratase  3 hydroxybutanoyl CoA, encoded by WP_090753786.1.
- 2-Hydroxyhepta-2-4-dienedioate <-> 2-Oxohept-3-ene-1,7-dioate in the cytosol. 2-hydroxyhepta-2,4-diene-1,7-dioate isomerase, no gene assigned.
- (S)-2-Acetolactate + H+ + NADPH -> (R)-2,3-Dihydroxy-3-methylbutanoate + NADP+ in the cytosol. Acetohydroxy acid isomeroreductase (EC 1.1.1.86), encoded by WP_090752538.1.
- 3-Oxohexanoyl-CoA + CoA -> Acetyl-CoA + Butanoyl-CoA in the cytosol. 3-ketoacyl-CoA thiolase (EC 2.3.1.9), encoded by WP_090753841.1.
- Acetoacetyl-CoA + Acetyl-CoA + H2O -> CoA + H+ + Hydroxymethylglutaryl CoA in the cytosol. Hydroxymethylglutaryl CoA synthase (ir) (EC 2.3.3.10), no gene assigned.
- 3-Oxodecanoyl-CoA + CoA -> Acetyl-CoA + Octanoyl-CoA (n-C8:0CoA) in the cytosol. 3-ketoacyl-CoA thiolase (EC 2.3.1.9), no gene assigned.
- 3-Phospho-D-glyceroyl phosphate + ADP <-> 3-Phospho-D-glycerate + ATP in the cytosol. Phosphoglycerate kinase, encoded by WP_090753383.1.
- 3-Phospho-D-glycerate <-> D-Glycerate 2-phosphate in the cytosol. Phosphoglycerate mutase (EC 5.4.2.12), encoded by WP_090753940.1.
- L-Glutamate + N-Succinyl-2-L-amino-6-oxoheptanedioate -> 2-Oxoglutarate + N-Succinyl-LL-2,6-diaminoheptanedioate in the cytosol. Succinyldiaminopimelate transaminase (EC 2.6.1.17), encoded by WP_090754928.1.